# Glutathione metabolism - Alistipes senegalensis
KEGG pathway asen00480
Organism: Alistipes senegalensis (Prokaryotes > Bacteria > Bacteroidota > Alistipes)
Derived from the reference map by orthology, which does not show that the pathway is active here.
Only part of this genome's gene assignments is listed here.
Class: Metabolism > Metabolism of other amino acids

## Reactions
  Cys-Gly => Glycine + L-Cysteine. Cys-Gly + H2O <=> L-Cysteine + Glycine (R00899, EC 3.4.13.-). Catalysed by dipeptidase D: NQ519_00380.
  R-S-Cysteinylglycine => S-Substituted L-cysteine + Glycine. R-S-Cysteinylglycine + H2O <=> S-Substituted L-cysteine + Glycine (R04951, EC 3.4.13.-). Catalysed by dipeptidase D: NQ519_00380.
